# BGIOSGA013867 targets (part 1 of 2)

Organism: Oryza sativa Indica Group
Source: PlantRegMap
Method: promoter scan with the factor's binding motif, no further support

Genes with the motif in their promoter (2064):
BGIOSGA018923, BGIOSGA027266, BGIOSGA015579, BGIOSGA017390, BGIOSGA008187, BGIOSGA009304, BGIOSGA040130, BGIOSGA026794, BGIOSGA018863, BGIOSGA026720, BGIOSGA027883, BGIOSGA023277, BGIOSGA000417, BGIOSGA035890, BGIOSGA013672, BGIOSGA010292, BGIOSGA006102, BGIOSGA029311, BGIOSGA006803, BGIOSGA013158, BGIOSGA019138, BGIOSGA013549, BGIOSGA033529, BGIOSGA000973, BGIOSGA007127,
BGIOSGA039147, BGIOSGA025847, BGIOSGA009011, BGIOSGA036283, BGIOSGA022158, BGIOSGA026988, BGIOSGA010428, BGIOSGA023521, BGIOSGA012358, BGIOSGA009183, BGIOSGA021153, BGIOSGA020363, BGIOSGA027180, BGIOSGA038297, BGIOSGA009359, BGIOSGA015863, BGIOSGA012572, BGIOSGA040395, BGIOSGA015216, BGIOSGA025033, BGIOSGA033473, BGIOSGA015211, BGIOSGA015757, BGIOSGA027879, BGIOSGA033688,
BGIOSGA018457, BGIOSGA040010, BGIOSGA039241, BGIOSGA028234, BGIOSGA034974, BGIOSGA023812, BGIOSGA011966, BGIOSGA030084, BGIOSGA036875, BGIOSGA036010, BGIOSGA015767, BGIOSGA033392, BGIOSGA037166, BGIOSGA011877, BGIOSGA025166, BGIOSGA012969, BGIOSGA015792, BGIOSGA019238, BGIOSGA005278, BGIOSGA013092, BGIOSGA018228, BGIOSGA035866, BGIOSGA033498, BGIOSGA035164, BGIOSGA035022,
BGIOSGA032928, BGIOSGA009068, BGIOSGA011745, BGIOSGA026312, BGIOSGA019452, BGIOSGA028256, BGIOSGA036599, BGIOSGA036714, BGIOSGA016807, BGIOSGA034625, BGIOSGA036775, BGIOSGA031011, BGIOSGA015913, BGIOSGA028418, BGIOSGA010234, BGIOSGA035130, BGIOSGA014390, BGIOSGA030618, BGIOSGA004410, BGIOSGA039576, BGIOSGA016712, BGIOSGA036333, BGIOSGA034220, BGIOSGA032309, BGIOSGA003107,
BGIOSGA036780, BGIOSGA007270, BGIOSGA022116, BGIOSGA027095, BGIOSGA012241, BGIOSGA017403, BGIOSGA009806, BGIOSGA024102, BGIOSGA013760, BGIOSGA017282, BGIOSGA019255, BGIOSGA033665, BGIOSGA032202, BGIOSGA032955, BGIOSGA032875, BGIOSGA018342, BGIOSGA009529, BGIOSGA025566, BGIOSGA004573, BGIOSGA021440, BGIOSGA000806, BGIOSGA010312, BGIOSGA028748, BGIOSGA030127, BGIOSGA038810,
BGIOSGA018270, BGIOSGA019457, BGIOSGA032962, BGIOSGA034633, BGIOSGA040450, BGIOSGA035250, BGIOSGA038705, BGIOSGA000247, BGIOSGA038352, BGIOSGA021225, BGIOSGA036743, BGIOSGA039910, BGIOSGA031308, BGIOSGA023985, BGIOSGA033875, BGIOSGA009535, BGIOSGA035942, BGIOSGA023751, BGIOSGA004064, BGIOSGA027070, BGIOSGA022133, BGIOSGA007341, BGIOSGA024749, BGIOSGA032281, BGIOSGA024584,
BGIOSGA010549, BGIOSGA039043, BGIOSGA023085, BGIOSGA005237, BGIOSGA015085, BGIOSGA026664, BGIOSGA007794, BGIOSGA031132, BGIOSGA029879, BGIOSGA028226, BGIOSGA009389, BGIOSGA017909, BGIOSGA006538, BGIOSGA023962, BGIOSGA015939, BGIOSGA018428, BGIOSGA018259, BGIOSGA035661, BGIOSGA028054, BGIOSGA020678, BGIOSGA028895, BGIOSGA003750, BGIOSGA012109, BGIOSGA033447, BGIOSGA009305,
BGIOSGA018628, BGIOSGA021521, BGIOSGA028401, BGIOSGA034398, BGIOSGA007009, BGIOSGA005256, BGIOSGA026507, BGIOSGA032953, BGIOSGA027167, BGIOSGA018118, BGIOSGA025844, BGIOSGA033505, BGIOSGA039605, BGIOSGA026123, BGIOSGA017663, BGIOSGA038040, BGIOSGA031554, BGIOSGA036710, BGIOSGA002623, BGIOSGA001080, BGIOSGA007815, BGIOSGA020743, BGIOSGA020114, BGIOSGA011889, BGIOSGA007672,
BGIOSGA001172, BGIOSGA010454, BGIOSGA012478, BGIOSGA016043, BGIOSGA024672, BGIOSGA013343, BGIOSGA033976, BGIOSGA029230, BGIOSGA011403, BGIOSGA023921, BGIOSGA031200, BGIOSGA035759, BGIOSGA028524, BGIOSGA015387, BGIOSGA003031, BGIOSGA000107, BGIOSGA035719, BGIOSGA024966, BGIOSGA015639, BGIOSGA027698, BGIOSGA033281, BGIOSGA011608, BGIOSGA015314, BGIOSGA026920, BGIOSGA010995,
BGIOSGA026256, BGIOSGA020749, BGIOSGA008221, BGIOSGA034824, BGIOSGA030689, BGIOSGA002370, BGIOSGA021487, BGIOSGA018335, BGIOSGA035991, BGIOSGA026444, BGIOSGA039321, BGIOSGA037478, BGIOSGA035014, BGIOSGA025681, BGIOSGA029692, BGIOSGA008334, BGIOSGA037586, BGIOSGA032952, BGIOSGA010625, BGIOSGA039626, BGIOSGA002147, BGIOSGA024103, BGIOSGA025248, BGIOSGA036311, BGIOSGA018576,
BGIOSGA023568, BGIOSGA035764, BGIOSGA030186, BGIOSGA031298, BGIOSGA029828, BGIOSGA025499, BGIOSGA024204, BGIOSGA008636, BGIOSGA037977, BGIOSGA016697, BGIOSGA036882, BGIOSGA012992, BGIOSGA002186, BGIOSGA012542, BGIOSGA037112, BGIOSGA015825, BGIOSGA024023, BGIOSGA013227, BGIOSGA004841, BGIOSGA040043, BGIOSGA035630, BGIOSGA034073, BGIOSGA015604, BGIOSGA037263, BGIOSGA012968,
BGIOSGA030826, BGIOSGA018227, BGIOSGA027583, BGIOSGA013314, BGIOSGA034555, BGIOSGA038317, BGIOSGA029602, BGIOSGA022719, BGIOSGA037918, BGIOSGA008238, BGIOSGA018465, BGIOSGA002584, BGIOSGA037674, BGIOSGA026741, BGIOSGA007145, BGIOSGA014367, BGIOSGA001628, BGIOSGA021534, BGIOSGA016321, BGIOSGA013821, BGIOSGA015288, BGIOSGA015375, BGIOSGA019505, BGIOSGA023626, BGIOSGA024789,
BGIOSGA024922, BGIOSGA027393, BGIOSGA008648, BGIOSGA003416, BGIOSGA022053, BGIOSGA034580, BGIOSGA011152, BGIOSGA018221, BGIOSGA004451, BGIOSGA009940, BGIOSGA001278, BGIOSGA006260, BGIOSGA021583, BGIOSGA000322, BGIOSGA037898, BGIOSGA026476, BGIOSGA005756, BGIOSGA027235, BGIOSGA013943, BGIOSGA012693, BGIOSGA017324, BGIOSGA008035, BGIOSGA034567, BGIOSGA038507, BGIOSGA034048,
BGIOSGA004827, BGIOSGA002589, BGIOSGA036748, BGIOSGA040013, BGIOSGA008707, BGIOSGA023490, BGIOSGA037449, BGIOSGA034317, BGIOSGA031685, BGIOSGA000108, BGIOSGA032468, BGIOSGA016171, BGIOSGA026009, BGIOSGA036564, BGIOSGA002217, BGIOSGA009091, BGIOSGA030698, BGIOSGA011750, BGIOSGA036242, BGIOSGA006871, BGIOSGA027926, BGIOSGA039672, BGIOSGA007404, BGIOSGA013444, BGIOSGA037754,
BGIOSGA008134, BGIOSGA003690, BGIOSGA013714, BGIOSGA020574, BGIOSGA024250, BGIOSGA018921, BGIOSGA038456, BGIOSGA003540, BGIOSGA017752, BGIOSGA033605, BGIOSGA014725, BGIOSGA026994, BGIOSGA003643, BGIOSGA024502, BGIOSGA011074, BGIOSGA010632, BGIOSGA002620, BGIOSGA021622, BGIOSGA030287, BGIOSGA003212, BGIOSGA007803, BGIOSGA032341, BGIOSGA001371, BGIOSGA035433, BGIOSGA030686,
BGIOSGA013323, BGIOSGA024902, BGIOSGA032268, BGIOSGA007417, BGIOSGA012707, BGIOSGA000696, BGIOSGA019320, BGIOSGA038281, BGIOSGA011624, BGIOSGA031103, BGIOSGA009704, BGIOSGA020164, BGIOSGA000540, BGIOSGA019510, BGIOSGA022546, BGIOSGA009827, BGIOSGA032478, BGIOSGA001625, BGIOSGA000197, BGIOSGA020101, BGIOSGA035521, BGIOSGA004500, BGIOSGA028448, BGIOSGA028449, BGIOSGA040308,
BGIOSGA025114, BGIOSGA018581, BGIOSGA018610, BGIOSGA022752, BGIOSGA013031, BGIOSGA018652, BGIOSGA016164, BGIOSGA008096, BGIOSGA014460, BGIOSGA026858, BGIOSGA033608, BGIOSGA004385, BGIOSGA039378, BGIOSGA025982, BGIOSGA016303, BGIOSGA007969, BGIOSGA013860, BGIOSGA016509, BGIOSGA031180, BGIOSGA019426, BGIOSGA015074, BGIOSGA021349, BGIOSGA006176, BGIOSGA019344, BGIOSGA006939,
BGIOSGA025808, BGIOSGA020722, BGIOSGA023557, BGIOSGA025838, BGIOSGA017429, BGIOSGA024162, BGIOSGA015018, BGIOSGA031171, BGIOSGA038724, BGIOSGA025507, BGIOSGA017220, BGIOSGA003364, BGIOSGA000011, BGIOSGA024972, BGIOSGA009402, BGIOSGA001009, BGIOSGA037901, BGIOSGA023708, BGIOSGA019663, BGIOSGA027320, BGIOSGA037801, BGIOSGA037523, BGIOSGA024327, BGIOSGA015605, BGIOSGA030639,
BGIOSGA037813, BGIOSGA020492, BGIOSGA017884, BGIOSGA031002, BGIOSGA029546, BGIOSGA005052, BGIOSGA000413, BGIOSGA021766, BGIOSGA038660, BGIOSGA034916, BGIOSGA027594, BGIOSGA034705, BGIOSGA015156, BGIOSGA027723, BGIOSGA017759, BGIOSGA020881, BGIOSGA020118, BGIOSGA032208, BGIOSGA023421, BGIOSGA024826, BGIOSGA037675, BGIOSGA037749, BGIOSGA007227, BGIOSGA018349, BGIOSGA014506,
BGIOSGA025658, BGIOSGA030546, BGIOSGA010552, BGIOSGA006868, BGIOSGA021126, BGIOSGA006870, BGIOSGA002834, BGIOSGA021592, BGIOSGA025323, BGIOSGA023648, BGIOSGA025403, BGIOSGA024325, BGIOSGA024064, BGIOSGA007604, BGIOSGA030774, BGIOSGA033324, BGIOSGA018639, BGIOSGA017694, BGIOSGA037545, BGIOSGA023034, BGIOSGA005574, BGIOSGA003894, BGIOSGA002034, BGIOSGA033088, BGIOSGA025237,
BGIOSGA036853, BGIOSGA012454, BGIOSGA001415, BGIOSGA015738, BGIOSGA031460, BGIOSGA031156, BGIOSGA018787, BGIOSGA016233, BGIOSGA023050, BGIOSGA010960, BGIOSGA036802, BGIOSGA010140, BGIOSGA028847, BGIOSGA002936, BGIOSGA007105, BGIOSGA003949, BGIOSGA025718, BGIOSGA007657, BGIOSGA031385, BGIOSGA026341, BGIOSGA002689, BGIOSGA010003, BGIOSGA006818, BGIOSGA016775, BGIOSGA037811,
BGIOSGA004459, BGIOSGA008222, BGIOSGA036115, BGIOSGA030191, BGIOSGA001843, BGIOSGA013687, BGIOSGA023823, BGIOSGA036103, BGIOSGA035672, BGIOSGA030792, BGIOSGA010994, BGIOSGA022666, BGIOSGA033127, BGIOSGA013078, BGIOSGA034014, BGIOSGA023536, BGIOSGA035239, BGIOSGA022896, BGIOSGA014435, BGIOSGA020599, BGIOSGA018297, BGIOSGA032574, BGIOSGA032630, BGIOSGA026812, BGIOSGA033864,
BGIOSGA014681, BGIOSGA009690, BGIOSGA021385, BGIOSGA022299, BGIOSGA011425, BGIOSGA015335, BGIOSGA009251, BGIOSGA025208, BGIOSGA011601, BGIOSGA028671, BGIOSGA008185, BGIOSGA016264, BGIOSGA012087, BGIOSGA008778, BGIOSGA003411, BGIOSGA036303, BGIOSGA018903, BGIOSGA019898, BGIOSGA020738, BGIOSGA022894, BGIOSGA012141, BGIOSGA009913, BGIOSGA004079, BGIOSGA002600, BGIOSGA032239,
BGIOSGA021785, BGIOSGA020685, BGIOSGA008002, BGIOSGA003318, BGIOSGA005503, BGIOSGA020287, BGIOSGA012317, BGIOSGA037778, BGIOSGA014197, BGIOSGA022224, BGIOSGA039516, BGIOSGA007884, BGIOSGA027182, BGIOSGA027817, BGIOSGA025207, BGIOSGA020489, BGIOSGA011428, BGIOSGA003120, BGIOSGA039357, BGIOSGA027626, BGIOSGA019407, BGIOSGA028227, BGIOSGA005969, BGIOSGA034785, BGIOSGA007036,
BGIOSGA029399, BGIOSGA011747, BGIOSGA032335, BGIOSGA004113, BGIOSGA014370, BGIOSGA011169, BGIOSGA004594, BGIOSGA017736, BGIOSGA033695, BGIOSGA027271, BGIOSGA011184, BGIOSGA031874, BGIOSGA002535, BGIOSGA000312, BGIOSGA005158, BGIOSGA003571, BGIOSGA018952, BGIOSGA022424, BGIOSGA036957, BGIOSGA023665, BGIOSGA024462, BGIOSGA009242, BGIOSGA013613, BGIOSGA029239, BGIOSGA013817,
BGIOSGA036474, BGIOSGA020666, BGIOSGA026544, BGIOSGA040676, BGIOSGA025827, BGIOSGA012703, BGIOSGA010888, BGIOSGA029001, BGIOSGA000711, BGIOSGA031793, BGIOSGA020538, BGIOSGA005581, BGIOSGA021014, BGIOSGA020837, BGIOSGA017795, BGIOSGA020074, BGIOSGA035660, BGIOSGA016057, BGIOSGA018101, BGIOSGA002550, BGIOSGA005124, BGIOSGA017377, BGIOSGA026279, BGIOSGA019102, BGIOSGA024952,
BGIOSGA025204, BGIOSGA027535, BGIOSGA020876, BGIOSGA018460, BGIOSGA015136, BGIOSGA022312, BGIOSGA019281, BGIOSGA005094, BGIOSGA014236, BGIOSGA016743, BGIOSGA037379, BGIOSGA022003, BGIOSGA018229, BGIOSGA007588, BGIOSGA022613, BGIOSGA038793, BGIOSGA007193, BGIOSGA030342, BGIOSGA034812, BGIOSGA038318, BGIOSGA031411, BGIOSGA039529, BGIOSGA028717, BGIOSGA024631, BGIOSGA027975,
BGIOSGA007571, BGIOSGA040673, BGIOSGA008773, BGIOSGA023029, BGIOSGA021316, BGIOSGA034432, BGIOSGA000342, BGIOSGA024080, BGIOSGA022817, BGIOSGA033248, BGIOSGA020884, BGIOSGA034266, BGIOSGA030071, BGIOSGA039270, BGIOSGA011709, BGIOSGA001964, BGIOSGA008788, BGIOSGA016749, BGIOSGA039851, BGIOSGA016252, BGIOSGA024849, BGIOSGA017094, BGIOSGA012100, BGIOSGA035112, BGIOSGA010825,
BGIOSGA018188, BGIOSGA032495, BGIOSGA025120, BGIOSGA003213, BGIOSGA031382, BGIOSGA018086, BGIOSGA024934, BGIOSGA008508, BGIOSGA033874, BGIOSGA032031, BGIOSGA023161, BGIOSGA019259, BGIOSGA029893, BGIOSGA021787, BGIOSGA023244, BGIOSGA002265, BGIOSGA014446, BGIOSGA010538, BGIOSGA039646, BGIOSGA026560, BGIOSGA001769, BGIOSGA036649, BGIOSGA023877, BGIOSGA036134, BGIOSGA002413,
BGIOSGA025987, BGIOSGA002259, BGIOSGA037370, BGIOSGA035128, BGIOSGA038018, BGIOSGA024967, BGIOSGA037902, BGIOSGA006643, BGIOSGA015523, BGIOSGA008713, BGIOSGA000227, BGIOSGA001484, BGIOSGA022430, BGIOSGA023675, BGIOSGA023693, BGIOSGA021575, BGIOSGA035749, BGIOSGA017779, BGIOSGA003380, BGIOSGA031510, BGIOSGA021117, BGIOSGA034913, BGIOSGA007037, BGIOSGA034274, BGIOSGA028143,
BGIOSGA014032, BGIOSGA036006, BGIOSGA034383, BGIOSGA027924, BGIOSGA005049, BGIOSGA030320, BGIOSGA015536, BGIOSGA025165, BGIOSGA023597, BGIOSGA019658, BGIOSGA000238, BGIOSGA023119, BGIOSGA015110, BGIOSGA019445, BGIOSGA035597, BGIOSGA026730, BGIOSGA024323, BGIOSGA007737, BGIOSGA024891, BGIOSGA021232, BGIOSGA003985, BGIOSGA021350, BGIOSGA017881, BGIOSGA002974, BGIOSGA034541,
BGIOSGA018754, BGIOSGA010023, BGIOSGA006178, BGIOSGA040484, BGIOSGA032707, BGIOSGA029929, BGIOSGA033472, BGIOSGA005681, BGIOSGA004659, BGIOSGA024737, BGIOSGA017398, BGIOSGA007655, BGIOSGA032450, BGIOSGA038105, BGIOSGA006415, BGIOSGA021965, BGIOSGA002615, BGIOSGA025043, BGIOSGA008425, BGIOSGA013182, BGIOSGA018602, BGIOSGA025654, BGIOSGA019131, BGIOSGA038852, BGIOSGA019287,
BGIOSGA008769, BGIOSGA002410, BGIOSGA019129, BGIOSGA023937, BGIOSGA030050, BGIOSGA027629, BGIOSGA035438, BGIOSGA002652, BGIOSGA022080, BGIOSGA013887, BGIOSGA020167, BGIOSGA021812, BGIOSGA033509, BGIOSGA032659, BGIOSGA028346, BGIOSGA022918, BGIOSGA021152, BGIOSGA036319, BGIOSGA002803, BGIOSGA006462, BGIOSGA013552, BGIOSGA000781, BGIOSGA027915, BGIOSGA031283, BGIOSGA036950,
BGIOSGA006140, BGIOSGA000309, BGIOSGA027121, BGIOSGA012754, BGIOSGA039575, BGIOSGA036152, BGIOSGA011080, BGIOSGA007524, BGIOSGA030513, BGIOSGA009262, BGIOSGA030398, BGIOSGA015482, BGIOSGA025446, BGIOSGA021174, BGIOSGA027766, BGIOSGA028085, BGIOSGA040507, BGIOSGA039870, BGIOSGA033591, BGIOSGA034286, BGIOSGA024028, BGIOSGA002401, BGIOSGA030805, BGIOSGA025663, BGIOSGA037712,
BGIOSGA002122, BGIOSGA039572, BGIOSGA036730, BGIOSGA009582, BGIOSGA008800, BGIOSGA003474, BGIOSGA035828, BGIOSGA035506, BGIOSGA032769, BGIOSGA015438, BGIOSGA037051, BGIOSGA015090, BGIOSGA036104, BGIOSGA006691, BGIOSGA032435, BGIOSGA034227, BGIOSGA021877, BGIOSGA024741, BGIOSGA026454, BGIOSGA035775, BGIOSGA006719, BGIOSGA036353, BGIOSGA038145, BGIOSGA002092, BGIOSGA028549,
BGIOSGA009528, BGIOSGA032399, BGIOSGA010272, BGIOSGA001570, BGIOSGA028659, BGIOSGA015506, BGIOSGA011796, BGIOSGA028611, BGIOSGA013696, BGIOSGA009255, BGIOSGA032415, BGIOSGA003100, BGIOSGA006048, BGIOSGA006732, BGIOSGA033845, BGIOSGA015079, BGIOSGA030361, BGIOSGA004877, BGIOSGA016112, BGIOSGA003622, BGIOSGA028454, BGIOSGA037602, BGIOSGA018831, BGIOSGA005811, BGIOSGA040690,
BGIOSGA035874, BGIOSGA006355, BGIOSGA002665, BGIOSGA007401, BGIOSGA028142, BGIOSGA034748, BGIOSGA029244, BGIOSGA022258, BGIOSGA022267, BGIOSGA032968, BGIOSGA036107, BGIOSGA004443, BGIOSGA025230, BGIOSGA029225, BGIOSGA003071, BGIOSGA036541, BGIOSGA027281, BGIOSGA007242, BGIOSGA037091, BGIOSGA031964, BGIOSGA025004, BGIOSGA026409, BGIOSGA014528, BGIOSGA038794, BGIOSGA006425,
BGIOSGA039329, BGIOSGA034920, BGIOSGA036137, BGIOSGA013086, BGIOSGA022407, BGIOSGA019219, BGIOSGA025392, BGIOSGA013861, BGIOSGA022153, BGIOSGA019114, BGIOSGA027133, BGIOSGA000610, BGIOSGA012580, BGIOSGA018102, BGIOSGA037343, BGIOSGA007283, BGIOSGA038469, BGIOSGA019442, BGIOSGA016443, BGIOSGA006657, BGIOSGA016246, BGIOSGA006605, BGIOSGA027482, BGIOSGA020888, BGIOSGA028884,
BGIOSGA005201, BGIOSGA013796, BGIOSGA003347, BGIOSGA020406, BGIOSGA038037, BGIOSGA012425, BGIOSGA031913, BGIOSGA010525, BGIOSGA023718, BGIOSGA018806, BGIOSGA036459, BGIOSGA028730, BGIOSGA022084, BGIOSGA011590, BGIOSGA003090, BGIOSGA005781, BGIOSGA025328, BGIOSGA030879, BGIOSGA004234, BGIOSGA003059, BGIOSGA007238, BGIOSGA017199, BGIOSGA000051, BGIOSGA006252, BGIOSGA022131,
BGIOSGA003944, BGIOSGA022699, BGIOSGA007558, BGIOSGA015610, BGIOSGA015805, BGIOSGA006293, BGIOSGA021308, BGIOSGA031915, BGIOSGA030298, BGIOSGA007988, BGIOSGA011351, BGIOSGA022952, BGIOSGA023860, BGIOSGA009381, BGIOSGA009734, BGIOSGA038610, BGIOSGA033792, BGIOSGA017119, BGIOSGA020507, BGIOSGA000286, BGIOSGA039481, BGIOSGA038781, BGIOSGA008043, BGIOSGA012259, BGIOSGA009962,
BGIOSGA021767, BGIOSGA024807, BGIOSGA004162, BGIOSGA001458, BGIOSGA006561, BGIOSGA022510, BGIOSGA008291, BGIOSGA019889, BGIOSGA034677, BGIOSGA021861, BGIOSGA003892, BGIOSGA032218, BGIOSGA026367, BGIOSGA020941, BGIOSGA037303, BGIOSGA008066, BGIOSGA037175, BGIOSGA035985, BGIOSGA011806, BGIOSGA027196, BGIOSGA030088, BGIOSGA016595, BGIOSGA037636, BGIOSGA032407, BGIOSGA006798,
BGIOSGA010638, BGIOSGA009869, BGIOSGA036856, BGIOSGA017263, BGIOSGA006170, BGIOSGA001853, BGIOSGA013516, BGIOSGA039435, BGIOSGA004705, BGIOSGA006024, BGIOSGA029915, BGIOSGA035360, BGIOSGA017901, BGIOSGA017761, BGIOSGA039152, BGIOSGA014779, BGIOSGA027790, BGIOSGA028645, BGIOSGA037247, BGIOSGA033342, BGIOSGA032213, BGIOSGA033614, BGIOSGA007278, BGIOSGA034963, BGIOSGA034993
